Organism: Caldicellulosiruptor hydrothermalis 108. Proteins placed by automatic annotation (unreviewed entries).

Member: thymidylate synthase (FAD) (EC 2.1.1.148). Genes: thyX (Calhy_0712, E4QDN2)
  dUMP + (6R)-5,10-methylene-5,6,7,8-tetrahydrofolate + NADPH + H(+) = dTMP + (6S)-5,6,7,8-tetrahydrofolate + NADP(+) [RHEA:29043]

Pathway: dTTP biosynthesis (pyrimidine metabolism) in Caldicellulosiruptor hydrothermalis 108.
